Pathway: One carbon pool by folate - Erysipelothrix sp. HDW6C
KEGG pathway erd00670
Organism: Erysipelothrix sp. HDW6C (Prokaryotes > Bacteria > other Bacillota > Erysipelothrix)
Derived from the reference map by orthology, which does not show that the pathway is active here.
Class: Metabolism > Metabolism of cofactors and vitamins

[C1-unit interconversion, prokaryotes (module M00140, complete in this genome)]
(1) Tetrahydrofolate <=> 5,10-Methylenetetrahydrofolate. 5,10-Methylenetetrahydrofolate + Glycine + H2O <=> Tetrahydrofolate + L-Serine (R00945, EC 2.1.2.1). Catalysed by glycine hydroxymethyltransferase: G7062_01080.
(2) 5,10-Methylenetetrahydrofolate <=> 5,10-Methenyltetrahydrofolate. 5,10-Methylenetetrahydrofolate + NADP+ <=> 5,10-Methenyltetrahydrofolate + NADPH (R01220, EC 1.5.1.5). Catalysed by methylenetetrahydrofolate dehydrogenase (NADP+) / methenyltetrahydrofolate cyclohydrolase: folD (G7062_01370).
(3) 5,10-Methenyltetrahydrofolate <=> 10-Formyltetrahydrofolate. 5,10-Methenyltetrahydrofolate + H2O <=> 10-Formyltetrahydrofolate + H+ (R01655, EC 3.5.4.9). Catalysed by methylenetetrahydrofolate dehydrogenase (NADP+) / methenyltetrahydrofolate cyclohydrolase: folD.
(4) 10-Formyltetrahydrofolate <=> Tetrahydrofolate. Tetrahydrofolate + Formate + ATP <=> ADP + Orthophosphate + 10-Formyltetrahydrofolate (R00943, EC 6.3.4.3). Catalysed by formate--tetrahydrofolate ligase: G7062_05170.

[Further reactions]
* 5,10-Methylenetetrahydrofolate <=> Dihydrofolate. dUMP + 5,10-Methylenetetrahydrofolate <=> Dihydrofolate + dTMP (R02101, EC 2.1.1.45). Catalysed by thymidylate synthase: thyA (G7062_07755).
* Dihydrofolate <=> Tetrahydrofolate. Tetrahydrofolate + NAD+ <=> Dihydrofolate + NADH + H+ (R00936, EC 1.5.1.3). Catalysed by dihydrofolate reductase: G7062_07750.
* Dihydrofolate <=> Tetrahydrofolate. Tetrahydrofolate + NADP+ <=> Dihydrofolate + NADPH + H+ (R00939, EC 1.5.1.3). Catalysed by dihydrofolate reductase: G7062_07750.
* Folinic acid => 5,10-Methenyltetrahydrofolate. ATP + Folinic acid + H+ <=> ADP + Orthophosphate + 5,10-Methenyltetrahydrofolate (R02301, EC 6.3.3.2). Catalysed by 5-formyltetrahydrofolate cyclo-ligase: G7062_08980.
* 10-Formyltetrahydrofolate => Tetrahydrofolate. L-Methionyl-tRNA + 10-Formyltetrahydrofolate <=> Tetrahydrofolate + N-Formylmethionyl-tRNA (R03940, EC 2.1.2.9). Catalysed by methionyl-tRNA formyltransferase: G7062_09085.
* Folate => Tetrahydrofolate. Tetrahydrofolate + 2 NAD+ <=> Folate + 2 NADH + 2 H+ (R00937, EC 1.5.1.3). Catalysed by dihydrofolate reductase: G7062_07750.
* Folate => Tetrahydrofolate. Tetrahydrofolate + 2 NADP+ <=> Folate + 2 NADPH + 2 H+ (R00940, EC 1.5.1.3). Catalysed by dihydrofolate reductase: G7062_07750.
* Folate <=> Dihydrofolate. Dihydrofolate + NAD+ <=> Folate + NADH + H+ (R02235, EC 1.5.1.3). Catalysed by dihydrofolate reductase: G7062_07750.
* Folate <=> Dihydrofolate. Dihydrofolate + NADP+ <=> Folate + NADPH + H+ (R02236, EC 1.5.1.3). Catalysed by dihydrofolate reductase: G7062_07750.

[Modules complete in this genome]
* C1-unit interconversion, prokaryotes (M00140)
